Regulon: MYB61 targets
Species: Arabidopsis thaliana
Database: PlantRegMap
Transcription factor gene: AT1G09540

Targets with a motif in open or footprinted chromatin (368):
4CL1, AAE13, AAT1, ABC4, ACA2, ACO1, ACP3, ACR7, ACYB-2, ADC1, ADF9, ADK1, ADK2, ADT4, ADT5, AFH1, AGD5, AGP22, AKN2, ALDH22A1, ALDH3I1, APK, APR2, ARR6, ASP4,
AT1G02030, AT1G04200, AT1G07760, AT1G09500, AT1G11785, AT1G12000, AT1G12650, AT1G14770, AT1G15760, AT1G18720, AT1G19480, AT1G20220, AT1G20270, AT1G20770, AT1G20950, AT1G21400, AT1G21660, AT1G21680, AT1G22410, AT1G24600, AT1G25510, AT1G28610, AT1G28680, AT1G28815, AT1G29025,
AT1G29880, AT1G33250, AT1G33700, AT1G36060, AT1G47530, AT1G56020, AT1G58070, AT1G58170, AT1G61050, AT1G62181, AT1G63290, AT1G63870, AT1G66820, AT1G67920, AT1G68070, AT1G68080, AT1G68440, AT1G68650, AT1G69050, AT1G75150, AT1G75160, AT1G75400, AT1G75800, AT1G78995, AT1G79290,
AT2G03370, AT2G05540, AT2G05830, AT2G14045, AT2G17240, AT2G20030, AT2G21200, AT2G23790, AT2G31790, AT2G36570, AT2G36690, AT2G38710, AT2G38800, AT2G40925, AT2G42350, AT2G42360, AT2G42990, AT2G43500, AT2G43760, AT2G44300, AT2G44304, AT2G44730, AT2G44735, AT2G45290, AT2G45300,
AT2G46160, AT2G47370, AT2G48121, AT3G01450, AT3G01705, AT3G01810, AT3G02468, AT3G02910, AT3G03150, AT3G03160, AT3G03170, AT3G06390, AT3G07000, AT3G07700, AT3G08636, AT3G08640, AT3G09080, AT3G09085, AT3G09470, AT3G10350, AT3G11165, AT3G11210, AT3G12835, AT3G13070, AT3G13686,
AT3G14120, AT3G14360, AT3G17680, AT3G18815, AT3G19000, AT3G19910, AT3G24840, AT3G25795, AT3G27570, AT3G27884, AT3G44850, AT3G50682, AT3G53810, AT3G57440, AT3G58210, AT3G59300, AT3G61010, AT3G61670, AT4G03140, AT4G10050, AT4G12050, AT4G13110, AT4G13450, AT4G13630, AT4G14200,
AT4G16830, AT4G18660, AT4G19150, AT4G22110, AT4G24840, AT4G25580, AT4G26860, AT4G26870, AT4G27020, AT4G27560, AT4G27810, AT4G28290, AT4G31136, AT4G37240, AT4G38780, AT4G38781, AT4G38790, AT4G38950, AT4G39140, AT4G39230, AT4G39235, AT4G39930, AT4G39970, AT4G39986, AT5G01020,
AT5G01780, AT5G01960, AT5G03140, AT5G03500, AT5G03510, AT5G07400, AT5G10160, AT5G10770, AT5G14011, AT5G15790, AT5G15880, AT5G17010, AT5G17630, AT5G17847, AT5G20120, AT5G20700, AT5G20740, AT5G22020, AT5G22200, AT5G23820, AT5G24760, AT5G26220, AT5G26280, AT5G35160, AT5G41670,
AT5G44720, AT5G45700, AT5G47250, AT5G47260, AT5G47660, AT5G49700, AT5G50360, AT5G53990, AT5G54450, AT5G55180, AT5G56840, AT5G57181, AT5G58150, AT5G63300, AT5G63480, AT5G64120, AT5G64572, AT5G65533, AT5G66053, AT5G66120, AT5G66430, ATAF1, ATRAD17, AUG7, AXS2,
BB, BBX19, BBX21, BBX31, BCAT-1, BGAL8, C4H, CAD5, CARA, CARAB-AK-LYS, CB5-B, CB5-D, CBL3, CBL9, CBR, CCR1, CINV1, CINV2, CIPK4, CIPK7, CKB4, CLUB, CM1, CNGC19, CRK3,
CRT1b, CYP38, CYP71B13, CYP83A1, ddf2, DFR, DGL1, DHNAT1, DIR6, DSK2, DYW1, ENO1, FAD7, FADA, FAP1, FBR12, FER, FIP2, FLA15, FLA9, FQR1, FRO7, FTSH1, GA3OX1, GASA1,
GH9B5, GLC, GSR 1, GSTF10, HAT22, HCT, HSP23.6-MITO, IAA10, IMS1, iPGAM1, iqd17, IQD23, IQD3, KCS10, LPLAT1, LRP1, LSU4, MAT3, MEE32, MGT7, MIR171c, MIR828, MKP2, MTHFR1, MTO3,
MYB1, MYB7, NAC071, NF-YC4, NIA1, NIP7;1, NIT4, NP3, NUDT16, OASB, PAL1, PAL2, PAP28, PCME, PD1, PERK15, PHT4;2, PLS, PnsB4, PRA1.G2, PRR7, PSK2, PSP, PUP8, RABA4B,
RALF23, RAT5, RBOHA, RHL2, RHL41, RPA, RWA4, SAC8, SAG13, SAMDC, SAUL1, SD2-5, SDH2-3, SESA1, SFC, SFR2, SK2, SKD1, SOB5, SOS3, SOS5, SOT16, SOT17, SRO5, SS1,
SUC2, SUVR1, TIM, TIP5;1, TMAC2, TPR3, TPX1, TRA2, TRP1, UBQ3, UGT74D1, ULI3, ULT1, UTR1, VRN1, VTC5, WIP1, XTH20
